Other glycan degradation - Neisseria zalophi
KEGG pathway nzl00511
Organism: Neisseria zalophi (Prokaryotes > Bacteria > Betaproteobacteria > Neisseria)
The steps and any description are KEGG's general ones. This genome's genes are matched to them by orthology.
Only part of this genome's gene assignments is listed here.
Class: Metabolism > Glycan biosynthesis and metabolism

Genes
D0T92_03105: hypothetical protein [K12373; EC 3.2.1.52]
